AGORA2 Eggerthella lenta 11C: Nucleotide interconversion
Organism: Eggerthella lenta 11C
48 reactions and 46 genes.

reaction | equation | compartment | EC | gene rule | PMID
Adenylate Kinase | AMP + ATP ⇌ 2 ADP | cytosol | 2.7.4.3 | Eggerthella_lenta_11C.CDS.1394 or Eggerthella_lenta_11C.CDS.1394_CDS | -
adenylate kinase (Inorganic triphosphate) | AMP + triphosphate(5-) ⇌ ADP + Diphosphate | cytosol | 2.7.4.3 | Eggerthella_lenta_11C.CDS.1394_CDS or Eggerthella_lenta_11C.CDS.1394 | -
Adenylosuccinate Synthase | L-aspartate + GTP + IMP → N6-(1,2-Dicarboxyethyl)-AMP + GDP + 2 H+ + phosphate | cytosol | 6.3.4.4 | Eggerthella_lenta_11C.CDS.1666_CDS or Eggerthella_lenta_11C.CDS.1666 | -
3, 5-Bisphosphate Nucleotidase | H2O + adenosine 3,5-bismonophosphate(4-) → AMP + phosphate | cytosol | 3.1.3.7, 3.1.3.97 | - | -
Cytidylate Kinase (CMP) | ATP + CMP ⇌ ADP + CDP | cytosol | 2.7.4.14, 2.7.4.25 | Eggerthella_lenta_11C.CDS.95_CDS or Eggerthella_lenta_11C.CDS.95 or Eggerthella_lenta_11C.CDS.1584 or Eggerthella_lenta_11C.CDS.1584_CDS | -
Nucleoside-Diphosphate Kinase (ATP:CDP) | ATP + CDP ⇌ ADP + CTP | cytosol | 2.7.4.6 | Eggerthella_lenta_11C.CDS.5 or Eggerthella_lenta_11C.CDS.5_CDS | -
dCTP deaminase | CTP + H2O + H+ → Ammonium + UTP | cytosol | 3.5.4.13 | Eggerthella_lenta_11C.CDS.2 or Eggerthella_lenta_11C.CDS.2_CDS | -
CTP Synthase (NH3) | ATP + Ammonium + UTP → ADP + CTP + 2 H+ + phosphate | cytosol | 6.3.4.2 | (Eggerthella_lenta_11C.CDS.1337 or Eggerthella_lenta_11C.CDS.1337_CDS) or (Eggerthella_lenta_11C.CDS.2192_CDS or Eggerthella_lenta_11C.CDS.2192) | -
ribonucleoside-triphosphate reductase (CTP) | CTP + Reduced thioredoxin → dCTP + H2O + Oxidized thioredoxin | cytosol | 1.17.4.2 | Eggerthella_lenta_11C.CDS.1991 or Eggerthella_lenta_11C.CDS.860_CDS or Eggerthella_lenta_11C.CDS.1991_CDS or Eggerthella_lenta_11C.CDS.1474_CDS or Eggerthella_lenta_11C.CDS.1474 or Eggerthella_lenta_11C.CDS.860 | -
dCTP deaminase | dCTP + H2O + H+ → dUTP + Ammonium | cytosol | 3.5.4.13 | Eggerthella_lenta_11C.CDS.2_CDS or Eggerthella_lenta_11C.CDS.2 | -
Nucleoside-Diphosphate Kinase (ATP:dUDP) | ATP + dUDP ⇌ ADP + dUTP | cytosol | 2.7.4.6 | Eggerthella_lenta_11C.CDS.5_CDS or Eggerthella_lenta_11C.CDS.5 | -
Nucleoside-Diphosphate Kinase (ATP:dCDP) | ATP + dCDP ⇌ ADP + dCTP | cytosol | 2.7.4.6 | Eggerthella_lenta_11C.CDS.5 or Eggerthella_lenta_11C.CDS.5_CDS | -
Nucleoside-Diphosphate Kinase (ATP:UDP) | ATP + UDP ⇌ ADP + UTP | cytosol | 2.7.4.6 | Eggerthella_lenta_11C.CDS.5 or Eggerthella_lenta_11C.CDS.5_CDS | -
ribonucleoside-triphosphate reductase (UTP) | Reduced thioredoxin + UTP → dUTP + H2O + Oxidized thioredoxin | cytosol | 1.17.4.2 | Eggerthella_lenta_11C.CDS.1474 or Eggerthella_lenta_11C.CDS.860 or Eggerthella_lenta_11C.CDS.1991 or Eggerthella_lenta_11C.CDS.860_CDS or Eggerthella_lenta_11C.CDS.1991_CDS or Eggerthella_lenta_11C.CDS.1474_CDS | -
Ribonucleoside-Diphosphate Reductase (CDP) | CDP + Reduced thioredoxin → dCDP + H2O + Oxidized thioredoxin | cytosol | 1.17.4.1 | (Eggerthella_lenta_11C.CDS.2529 or Eggerthella_lenta_11C.CDS.2529_CDS) or (Eggerthella_lenta_11C.CDS.2530_CDS or Eggerthella_lenta_11C.CDS.2530) | -
Cytidylate Kinase (dCMP) | ATP + dCMP ⇌ ADP + dCDP | cytosol | 2.7.4.13, 2.7.4.14, 2.7.4.25 | Eggerthella_lenta_11C.CDS.1584_CDS or Eggerthella_lenta_11C.CDS.95 or Eggerthella_lenta_11C.CDS.1584 or Eggerthella_lenta_11C.CDS.95_CDS | -
Deoxyguanylate Kinase (dGMP:ATP) | ATP + dGMP ⇌ ADP + dGDP | cytosol | 2.7.4.12, 2.7.4.13, 2.7.4.8 | (Eggerthella_lenta_11C.CDS.1136_CDS or Eggerthella_lenta_11C.CDS.1136) or (Eggerthella_lenta_11C.CDS.1136_CDS or Eggerthella_lenta_11C.CDS.1136) | -
Nucleoside-Diphosphate Kinase (ATP:dGDP) | ATP + dGDP ⇌ ADP + dGTP | cytosol | 2.7.4.6 | Eggerthella_lenta_11C.CDS.5 or Eggerthella_lenta_11C.CDS.5_CDS | -
Deoxyuridine Phosphorylase | Deoxyuridine + phosphate ⇌ 2-Deoxy-D-ribose 1-phosphate + uracil | cytosol | 2.4.2.1, 2.4.2.2, 2.4.2.3, 2.4.2.4 | Eggerthella_lenta_11C.CDS.564 or Eggerthella_lenta_11C.CDS.564_CDS | -
IMP Dehydrogenase | H2O + IMP + NAD+ → H+ + NADH + Xanthosine 5-phosphate | cytosol | 1.1.1.205 | Eggerthella_lenta_11C.CDS.2022_CDS or Eggerthella_lenta_11C.CDS.2022 | -
GMP Synthase | ATP + L-glutamine + H2O + Xanthosine 5-phosphate → AMP + L-glutamate + GMP + 2 H+ + Diphosphate | cytosol | 6.3.5.2 | Eggerthella_lenta_11C.CDS.698 or Eggerthella_lenta_11C.CDS.259_CDS or Eggerthella_lenta_11C.CDS.3003_CDS or Eggerthella_lenta_11C.CDS.259 or Eggerthella_lenta_11C.CDS.698_CDS or Eggerthella_lenta_11C.CDS.3003 | -
Guanylate Kinase (GMP:ATP) | ATP + GMP ⇌ ADP + GDP | cytosol | 2.7.4.8 | (Eggerthella_lenta_11C.CDS.1136 or Eggerthella_lenta_11C.CDS.1136_CDS) or (Eggerthella_lenta_11C.CDS.1136_CDS or Eggerthella_lenta_11C.CDS.1136) | -
guanylate kinase (GMPdATP) | dATP + GMP ⇌ dADP + GDP | cytosol | 2.7.4.8 | Eggerthella_lenta_11C.CDS.1136 or Eggerthella_lenta_11C.CDS.1136_CDS | -
Nucleoside-Diphosphate Kinase (ATP:dADP) | ATP + dADP ⇌ ADP + dATP | cytosol | 2.7.4.6 | Eggerthella_lenta_11C.CDS.5 or Eggerthella_lenta_11C.CDS.5_CDS | -
ATP:AMP Phosphotransferase Ec:2.7.4.11 | ATP + dAMP(2-) ⇌ ADP + dADP | cytosol | 2.7.4.11 | Eggerthella_lenta_11C.CDS.1394_CDS or Eggerthella_lenta_11C.CDS.1394 | -
5-Nucleotidase (GMP) | GMP + H2O → Guanosine + phosphate | cytosol | 3.1.3.5 | Eggerthella_lenta_11C.CDS.2386 or Eggerthella_lenta_11C.CDS.2386_CDS | -
Guanosine Aminohydrolase | Guanosine + H2O + H+ ⇌ Ammonium + xanthosine | cytosol | 3.5.4.15 | Eggerthella_lenta_11C.CDS.2321_CDS or Eggerthella_lenta_11C.CDS.2321 | -
Purine-Nucleoside Phosphorylase (Xanthosine) | phosphate + xanthosine ⇌ alpha-D-Ribose 1-phosphate + Xanthine | cytosol | 2.4.2.-, 2.4.2.1 | Eggerthella_lenta_11C.CDS.564 or Eggerthella_lenta_11C.CDS.564_CDS | -
Purine-Nucleoside Phosphorylase (Adenosine) | Adenosine + phosphate ⇌ Adenine + alpha-D-Ribose 1-phosphate | cytosol | 2.4.2.1 | Eggerthella_lenta_11C.CDS.564 or Eggerthella_lenta_11C.CDS.564_CDS | -
5-Nucleotidase (XMP) | H2O + Xanthosine 5-phosphate → phosphate + xanthosine | cytosol | 3.1.3.5 | Eggerthella_lenta_11C.CDS.2386_CDS or Eggerthella_lenta_11C.CDS.2386 | -
Nucleoside-Diphosphate Kinase (ATP:GDP) | ATP + GDP ⇌ ADP + GTP | cytosol | 2.7.4.6 | Eggerthella_lenta_11C.CDS.5_CDS or Eggerthella_lenta_11C.CDS.5 | -
ATP:nucleoside-phosphate phosphotransferase | ATP + Nucleoside phosphate ⇌ ADP + Nucleoside diphosphate | cytosol | - | Eggerthella_lenta_11C.CDS.1136_CDS or Eggerthella_lenta_11C.CDS.1136 | -
5-Nucleotidase (dAMP) | dAMP(2-) + H2O → 2-deoxyadenosine + phosphate | cytosol | 3.1.3.5, 3.1.3.89 | Eggerthella_lenta_11C.CDS.2386_CDS or Eggerthella_lenta_11C.CDS.2386 | -
5-Nucleotidase (AMP) | AMP + H2O → Adenosine + phosphate | cytosol | 3.1.3.5 | Eggerthella_lenta_11C.CDS.2386_CDS or Eggerthella_lenta_11C.CDS.2386 | -
Adenosine Kinase | Adenosine + ATP → ADP + AMP + H+ | cytosol | 2.7.1.20, 2.7.1.74 | Eggerthella_lenta_11C.CDS.1530 or Eggerthella_lenta_11C.CDS.1530_CDS | -
5-Nucleotidase (dGMP) | dGMP + H2O → Deoxyguanosine + phosphate | cytosol | 3.1.3.5, 3.1.3.89 | Eggerthella_lenta_11C.CDS.2386 or Eggerthella_lenta_11C.CDS.2386_CDS | -
Ribonucleoside-Diphosphate Reductase (ADP) | ADP + Reduced thioredoxin → dADP + H2O + Oxidized thioredoxin | cytosol | 1.17.4.1 | (Eggerthella_lenta_11C.CDS.2529 or Eggerthella_lenta_11C.CDS.2529_CDS) or (Eggerthella_lenta_11C.CDS.2530_CDS or Eggerthella_lenta_11C.CDS.2530) | -
Ribonucleoside-Diphosphate Reductase (GDP) | GDP + Reduced thioredoxin → dGDP + H2O + Oxidized thioredoxin | cytosol | 1.17.4.1 | (Eggerthella_lenta_11C.CDS.2529 or Eggerthella_lenta_11C.CDS.2529_CDS) or (Eggerthella_lenta_11C.CDS.2530 or Eggerthella_lenta_11C.CDS.2530_CDS) | -
Ribonucleoside-Diphosphate Reductase (UDP) | Reduced thioredoxin + UDP → dUDP + H2O + Oxidized thioredoxin | cytosol | 1.17.4.1 | (Eggerthella_lenta_11C.CDS.2529_CDS or Eggerthella_lenta_11C.CDS.2529) or (Eggerthella_lenta_11C.CDS.2530 or Eggerthella_lenta_11C.CDS.2530_CDS) | -
ATP:dUMP Phosphotransferase | ATP + dUMP ⇌ ADP + dUDP | cytosol | 3.2.1.18 | Eggerthella_lenta_11C.CDS.1136 or Eggerthella_lenta_11C.CDS.1136_CDS | -
ribonucleoside-triphosphate reductase (ATP) | ATP + Reduced thioredoxin → dATP + H2O + Oxidized thioredoxin | cytosol | 1.17.4.2 | Eggerthella_lenta_11C.CDS.860_CDS or Eggerthella_lenta_11C.CDS.1991 or Eggerthella_lenta_11C.CDS.1474_CDS or Eggerthella_lenta_11C.CDS.1991_CDS or Eggerthella_lenta_11C.CDS.860 or Eggerthella_lenta_11C.CDS.1474 | -
ribonucleoside-triphosphate reductase (GTP) | GTP + Reduced thioredoxin → dGTP + H2O + Oxidized thioredoxin | cytosol | 1.17.4.2 | Eggerthella_lenta_11C.CDS.1991_CDS or Eggerthella_lenta_11C.CDS.1474_CDS or Eggerthella_lenta_11C.CDS.1991 or Eggerthella_lenta_11C.CDS.860_CDS or Eggerthella_lenta_11C.CDS.1474 or Eggerthella_lenta_11C.CDS.860 | -
thymidylate synthase  (Flavin-dependent, NAD) | dUMP + FADH2 + 5,10-Methylenetetrahydrofolate → dTMP + FAD + 5,6,7,8-Tetrahydrofolate | cytosol | 2.1.1.148 | - | -
DTMP Kinase | ATP + dTMP → ADP + dTDP | cytosol | 2.7.4.12, 2.7.4.13, 2.7.4.9 | Eggerthella_lenta_11C.CDS.2259_CDS or Eggerthella_lenta_11C.CDS.2259 | -
Nucleoside-Diphosphate Kinase (ATP:dTDP) | ATP + dTDP ⇌ ADP + dTTP | cytosol | 2.7.4.6 | Eggerthella_lenta_11C.CDS.5_CDS or Eggerthella_lenta_11C.CDS.5 | -
UMP Kinase | ATP + UMP ⇌ ADP + UDP | cytosol | 2.7.4.14, 2.7.4.22, 2.7.4.4 | (Eggerthella_lenta_11C.CDS.1394_CDS or Eggerthella_lenta_11C.CDS.1394) or (Eggerthella_lenta_11C.CDS.1136_CDS or Eggerthella_lenta_11C.CDS.1136) | -
ITPcytidine 5-phosphotransferase | Cytidine + ITP(3-) → CMP + H+ + IDP(3-) | cytosol | 2.7.4.14 | Eggerthella_lenta_11C.CDS.1584 or Eggerthella_lenta_11C.CDS.95 or Eggerthella_lenta_11C.CDS.1584_CDS or Eggerthella_lenta_11C.CDS.95_CDS | -
Nucleoside-Diphosphate Kinase (ATP:IDP) | ATP + IDP(3-) ⇌ ADP + ITP(3-) | cytosol | 2.7.4.6 | Eggerthella_lenta_11C.CDS.5 or Eggerthella_lenta_11C.CDS.5_CDS | -